Pathway: Alanine, aspartate and glutamate metabolism - Cellulomonas fengjieae
KEGG pathway cfen00250
Organism: Cellulomonas fengjieae (Prokaryotes > Bacteria > Actinomycetota > Cellulomonas)
Projected from a reference pathway through KEGG orthologs, so not all of it need apply to this organism.
Class: Metabolism > Amino acid metabolism

## GABA (gamma-Aminobutyrate) shunt (module M00027, complete in this genome)
1) L-Glutamate => 4-Aminobutanoate. L-Glutamate <=> 4-Aminobutanoate + CO2 (R00261, EC 4.1.1.15). Catalysed by glutamate decarboxylase: KG102_06120.
2) 4-Aminobutanoate <=> Succinate semialdehyde. 4-Aminobutanoate + 2-Oxoglutarate <=> Succinate semialdehyde + L-Glutamate (R01648, EC 2.6.1.19). Catalysed by 4-aminobutyrate aminotransferase / (S)-3-amino-2-methylpropionate transaminase / 5-aminovalerate transaminase: gabT (KG102_06600).
3) Succinate semialdehyde => Succinate. Succinate semialdehyde + NAD+ + H2O <=> Succinate + NADH + H+ (R00713, EC 1.2.1.16). Catalysed by succinate-semialdehyde dehydrogenase / glutarate-semialdehyde dehydrogenase: KG102_06760, KG102_13095. Alternatively: Succinate semialdehyde + NADP+ + H2O <=> Succinate + NADPH + H+ (R00714, EC 1.2.1.16, 1.2.1.79). Catalysed by succinate-semialdehyde dehydrogenase / glutarate-semialdehyde dehydrogenase: KG102_06760, KG102_13095.

## Further reactions
- L-Glutamate <=> Ammonia + 2-Oxoglutarate. L-Glutamate + NAD+ + H2O <=> 2-Oxoglutarate + Ammonia + NADH + H+ (R00243, EC 1.4.1.3). Catalysed by glutamate dehydrogenase (NAD(P)+): KG102_12170.
- L-Glutamate <=> Ammonia + 2-Oxoglutarate. L-Glutamate + NADP+ + H2O <=> 2-Oxoglutarate + Ammonia + NADPH + H+ (R00248, EC 1.4.1.13, 1.4.1.3, 1.4.1.4). Catalysed by glutamate dehydrogenase (NAD(P)+): KG102_12170; glutamate dehydrogenase (NADP+): gdhA (KG102_07935); glutamate synthase (NADPH) large chain: gltB (KG102_07920); glutamate synthase (NADPH) small chain: KG102_07925.
- L-Glutamine + 2-Oxoglutarate => L-Glutamate. 2 L-Glutamate + NADP+ <=> L-Glutamine + 2-Oxoglutarate + NADPH + H+ (R00114, EC 1.4.1.13). Catalysed by glutamate synthase (NADPH) large chain: gltB; glutamate synthase (NADPH) small chain: KG102_07925.
- L-Glutamate => L-Glutamine. ATP + L-Glutamate + Ammonia <=> ADP + Orthophosphate + L-Glutamine (R00253, EC 6.3.1.2). Catalysed by glutamine synthetase: glnA (KG102_10535), glnA (KG102_10750).
- L-Glutamine => Ammonia + L-Glutamate. L-Glutamine + H2O <=> L-Glutamate + Ammonia (R00256, EC 3.5.1.2, 6.3.5.5). Catalysed by carbamoyl-phosphate synthase large subunit: carB (KG102_09230); carbamoyl-phosphate synthase small subunit: carA (KG102_09235); phosphoribosylformylglycinamidine synthase subunit PurQ / glutaminase: purQ (KG102_14830).
- L-Glutamine => Carbamoyl phosphate. 2 ATP + L-Glutamine + HCO3- + H2O <=> 2 ADP + Orthophosphate + L-Glutamate + Carbamoyl phosphate (R00575, EC 6.3.5.5). Catalysed by carbamoyl-phosphate synthase large subunit: carB; carbamoyl-phosphate synthase small subunit: carA.
- L-Glutamine => D-Glucosamine 6-phosphate. L-Glutamine + D-Fructose 6-phosphate <=> L-Glutamate + D-Glucosamine 6-phosphate (R00768, EC 2.6.1.16). Catalysed by glutamine---fructose-6-phosphate transaminase (isomerizing): glmS (KG102_13220).
- L-Glutamine => 5-Phosphoribosylamine. 5-Phosphoribosylamine + Diphosphate + L-Glutamate <=> L-Glutamine + 5-Phospho-alpha-D-ribose 1-diphosphate + H2O (R01072, EC 2.4.2.14). Catalysed by amidophosphoribosyltransferase: KG102_14735.
- (S)-1-Pyrroline-5-carboxylate <=> L-Glutamate. (S)-1-Pyrroline-5-carboxylate + NAD+ + 2 H2O <=> L-Glutamate + NADH + H+ (R00707, EC 1.2.1.88). Catalysed by RHH-type transcriptional regulator, proline utilization regulon repressor / proline dehydrogenase / delta 1-pyrroline-5-carboxylate dehydrogenase: KG102_12160.
- (S)-1-Pyrroline-5-carboxylate <=> L-Glutamate. (S)-1-Pyrroline-5-carboxylate + NADP+ + 2 H2O <=> L-Glutamate + NADPH + H+ (R00708, EC 1.2.1.88). Catalysed by RHH-type transcriptional regulator, proline utilization regulon repressor / proline dehydrogenase / delta 1-pyrroline-5-carboxylate dehydrogenase: KG102_12160.
- L-Alanine <=> Pyruvate. L-Alanine + 2-Oxoglutarate <=> Pyruvate + L-Glutamate (R00258, EC 2.6.1.2). Catalysed by alanine-synthesizing transaminase: KG102_02095.
- Pyruvate => L-Alanine. L-Alanine + NAD+ + H2O <=> Pyruvate + Ammonia + NADH + H+ (R00396, EC 1.4.1.1). Catalysed by alanine dehydrogenase: ald (KG102_07745).
- L-Aspartate <=> Oxaloacetate. L-Aspartate + 2-Oxoglutarate <=> Oxaloacetate + L-Glutamate (R00355, EC 2.6.1.1). Catalysed by aspartate aminotransferase: KG102_13540.
- L-Aspartate => Oxaloacetate. L-Aspartate + H2O + Oxygen <=> Oxaloacetate + Ammonia + Hydrogen peroxide (R00357, EC 1.4.3.16). Catalysed by L-aspartate oxidase: KG102_01780.
- L-Aspartate => N6-(1,2-Dicarboxyethyl)-AMP. GTP + IMP + L-Aspartate <=> GDP + Orthophosphate + N6-(1,2-Dicarboxyethyl)-AMP (R01135, EC 6.3.4.4). Catalysed by adenylosuccinate synthase: KG102_14935.
- N6-(1,2-Dicarboxyethyl)-AMP => Fumarate. N6-(1,2-Dicarboxyethyl)-AMP <=> Fumarate + AMP (R01083, EC 4.3.2.2). Catalysed by adenylosuccinate lyase: purB (KG102_17345).
- L-Aspartate => N-Carbamoyl-L-aspartate. Carbamoyl phosphate + L-Aspartate <=> Orthophosphate + N-Carbamoyl-L-aspartate (R01397, EC 2.1.3.2). Catalysed by aspartate carbamoyltransferase catalytic subunit: KG102_09250.
- L-Aspartate => N-(L-Arginino)succinate. ATP + L-Citrulline + L-Aspartate <=> AMP + Diphosphate + N-(L-Arginino)succinate (R01954, EC 6.3.4.5). Catalysed by argininosuccinate synthase: KG102_07340.
- N-(L-Arginino)succinate => Fumarate. N-(L-Arginino)succinate <=> Fumarate + L-Arginine (R01086, EC 4.3.2.1). Catalysed by argininosuccinate lyase: argH (KG102_07345).

## Compounds on the reference map, across all species
Ammonia; Pyruvate; L-Glutamate; 2-Oxoglutarate; Oxaloacetate; L-Alanine; Succinate; L-Aspartate; L-Glutamine; Fumarate; L-Asparagine; Citrate; Carbamoyl phosphate; Succinate semialdehyde; 4-Aminobutanoate; D-Glucosamine 6-phosphate; D-Aspartate; N-Carbamoyl-L-aspartate; 2-Oxoglutaramate; N-Acetyl-L-aspartate; 2-Oxosuccinamate; 5-Phosphoribosylamine; N-(L-Arginino)succinate; N6-(1,2-Dicarboxyethyl)-AMP; (S)-1-Pyrroline-5-carboxylate; N-Acetylaspartylglutamate; beta-Citryl-L-glutamate; N-Acetylaspartylglutamylglutamate

## Modules complete in this genome
- GABA (gamma-Aminobutyrate) shunt (M00027)

## Related pathways
- Glycolysis / Gluconeogenesis; Citrate cycle (TCA cycle); Arginine biosynthesis; Purine metabolism; Pyrimidine metabolism; Glycine, serine and threonine metabolism; Monobactam biosynthesis; Lysine biosynthesis; Arginine and proline metabolism; Histidine metabolism; beta-Alanine metabolism; Cyanoamino acid metabolism; D-Amino acid metabolism; Glutathione metabolism; Amino sugar and nucleotide sugar metabolism; Pyruvate metabolism; Glyoxylate and dicarboxylate metabolism; Butanoate metabolism; C5-Branched dibasic acid metabolism; Nicotinate and nicotinamide metabolism; Pantothenate and CoA biosynthesis; Porphyrin metabolism; Nitrogen metabolism
